One subsystem of Flavobacterium_frigidarium_A8_bc54__testmultiplegenomes.RAST.fbamodel (TheMEMOLab/SalmonMicrobialGenomeAtlas_SMGA), a genome-scale metabolic model of Flavobacterium frigidarium: 15 reactions and 21 genes.
The model file names no subsystems; reactions are grouped by the subsystem or pathway that their identifiers have in BiGG, VMH, KEGG or MetaCyc, so a group may be only a fragment of its pathway.

- 2-Oxoglutarate + L-histidinol-phosphate <-> L-Glutamate + imidazole acetol-phosphate in the cytosol_0. 5-Amino-2-oxopentanoate:2-oxoglutarate aminotransferase (EC 2.6.1.9), encoded by Flavobacterium_frigidarium_A8_bc54__testmultiplegenomes.RAST.CDS.2932 or Flavobacterium_frigidarium_A8_bc54__testmultiplegenomes.RAST.CDS.2933.
- L-Glutamate + Formamide -> H2O + N-Formimino-L-glutamate in the cytosol_0. N-Formimino-L-glutamate formiminohydrolase (EC 3.5.3.8), encoded by Flavobacterium_frigidarium_A8_bc54__testmultiplegenomes.RAST.CDS.2582 or Flavobacterium_frigidarium_A8_bc54__testmultiplegenomes.RAST.CDS.2583.
- ATP + PRPP -> PPi + H+ + Phosphoribosyl-ATP in the cytosol_0. 1 5 phospho D ribosyl ATP diphosphate phospho alpha D ribosyl transferase (EC 2.4.2.17), encoded by Flavobacterium_frigidarium_A8_bc54__testmultiplegenomes.RAST.CDS.2929 or Flavobacterium_frigidarium_A8_bc54__testmultiplegenomes.RAST.CDS.2928.
- H2O + Phosphoribosyl-ATP -> PPi + 2 H+ + Phosphoribosyl-AMP in the cytosol_0. Phosphoribosyl-ATP pyrophosphohydrolase (EC 3.6.1.31), encoded by Flavobacterium_frigidarium_A8_bc54__testmultiplegenomes.RAST.CDS.2940.
- H2O + Phosphoribosyl-AMP <-> phosphoribosylformiminoaicar-phosphate in the cytosol_0. 1-(5-phospho-D-ribosyl)-AMP 1,6-hydrolase (EC 3.5.4.19), encoded by Flavobacterium_frigidarium_A8_bc54__testmultiplegenomes.RAST.CDS.2940.
- H+ + phosphoribosylformiminoaicar-phosphate <-> phosphoribulosylformimino-AICAR-phosphate in the cytosol_0. N 5 Phospho D ribosylformimino 5 amino 1 5 phospho D ribosyl 4 imidazolecarboxamide ketol isomerase (EC 5.3.1.16), encoded by Flavobacterium_frigidarium_A8_bc54__testmultiplegenomes.RAST.CDS.2936.
- L-Glutamine + phosphoribulosylformimino-AICAR-phosphate -> L-Glutamate + 2 H+ + D-erythro-imidazol-glycerol-phosphate + AICAR in the cytosol_0. Imidazole-glycerol-3-phosphate synthase (EC 2.4.2.-, 4.1.3.-, 4.3.2.10), encoded by Flavobacterium_frigidarium_A8_bc54__testmultiplegenomes.RAST.CDS.2935 or (Flavobacterium_frigidarium_A8_bc54__testmultiplegenomes.RAST.CDS.2939 or Flavobacterium_frigidarium_A8_bc54__testmultiplegenomes.RAST.CDS.2938).
- D-erythro-imidazol-glycerol-phosphate -> H2O + imidazole acetol-phosphate in the cytosol_0. D-erythro-1-(Imidazol-4-yl)glycerol 3-phosphate hydro-lyase (EC 4.2.1.19), encoded by Flavobacterium_frigidarium_A8_bc54__testmultiplegenomes.RAST.CDS.2934.
- H2O + L-histidinol-phosphate -> Phosphate + L-Histidinol in the cytosol_0. L-Histidinol-phosphate phosphohydrolase (EC 3.1.3.15), encoded by Flavobacterium_frigidarium_A8_bc54__testmultiplegenomes.RAST.CDS.2934.
- NAD + L-Histidinol <-> NADH + H+ + L-Histidinal in the cytosol_0. L-Histidinol:NAD+ oxidoreductase (EC 1.1.1.23), encoded by Flavobacterium_frigidarium_A8_bc54__testmultiplegenomes.RAST.CDS.2931 or Flavobacterium_frigidarium_A8_bc54__testmultiplegenomes.RAST.CDS.2930.
- H2O + NAD + L-Histidinal -> NADH + 2 H+ + L-Histidine in the cytosol_0. L-Histidinal:NAD+ oxidoreductase (EC 1.1.1.23), encoded by Flavobacterium_frigidarium_A8_bc54__testmultiplegenomes.RAST.CDS.2930 or Flavobacterium_frigidarium_A8_bc54__testmultiplegenomes.RAST.CDS.2931.
- L-Histidine -> NH3 + Urocanate in the cytosol_0. L histidine ammonia lyase urocanate forming (EC 4.3.1.3), encoded by Flavobacterium_frigidarium_A8_bc54__testmultiplegenomes.RAST.CDS.3356 or Flavobacterium_frigidarium_A8_bc54__testmultiplegenomes.RAST.CDS.3355.
- H+ + 4-Imidazolone-5-propanoate <-> H2O + Urocanate in the cytosol_0. 4,5-Dihydro-4-oxo-5-imidazolepropanoate hydro-lyase (EC 4.2.1.49), encoded by Flavobacterium_frigidarium_A8_bc54__testmultiplegenomes.RAST.CDS.3357.
- H2O + H+ + 4-Imidazolone-5-propanoate -> N-Formimino-L-glutamate in the cytosol_0. 4-imidazolone-5-propanoate amidohydrolase (EC 3.5.2.7), encoded by Flavobacterium_frigidarium_A8_bc54__testmultiplegenomes.RAST.CDS.3358.
- H2O + NAD + Imidazole acetaldehyde -> NADH + 2 H+ + 4-Imidazoleacetate in the cytosol_0. Imidazole acetaldehyde:NAD+ oxidoreductase (EC 1.2.1.3), encoded by Flavobacterium_frigidarium_A8_bc54__testmultiplegenomes.RAST.CDS.601 or Flavobacterium_frigidarium_A8_bc54__testmultiplegenomes.RAST.CDS.2488 or Flavobacterium_frigidarium_A8_bc54__testmultiplegenomes.RAST.CDS.602.

Subsystem: Histidine metabolism